beta-Alanine metabolism - Rhodobacter capsulatus
KEGG pathway rcp00410
Organism: Rhodobacter capsulatus (Prokaryotes > Bacteria > Alphaproteobacteria > Rhodobacter)
The steps and any description are KEGG's general ones. This genome's genes are matched to them by orthology.
Class: Metabolism > Metabolism of other amino acids

Pyrimidine degradation, uracil => beta-alanine, thymine => 3-aminoisobutanoate (module M00046, complete in this genome)
1) Uracil <=> 5,6-Dihydrouracil. 5,6-Dihydrouracil + NAD+ <=> Uracil + NADH + H+ (R00977, EC 1.3.1.1). Catalysed by dihydropyrimidine dehydrogenase (NAD+) subunit PreT: RCAP_rcc02529; dihydropyrimidine dehydrogenase (NAD+) subunit PreA: RCAP_rcc02528.
2) 5,6-Dihydrouracil <=> 3-Ureidopropionate. 5,6-Dihydrouracil + H2O <=> 3-Ureidopropionate (R02269, EC 3.5.2.2). Catalysed by dihydropyrimidinase: dht (RCAP_rcc02525).
3) 3-Ureidopropionate <=> beta-Alanine. 3-Ureidopropionate + H2O <=> beta-Alanine + CO2 + Ammonia (R00905, EC 3.5.1.6). Catalysed by beta-ureidopropionase / N-carbamoyl-L-amino-acid hydrolase: amaB (RCAP_rcc02526).
4) New starting compound: Thymine => (R)-5,6-Dihydrothymine. (R)-5,6-Dihydrothymine + NAD+ <=> Thymine + NADH + H+ (R11026, EC 1.3.1.1). Catalysed by dihydropyrimidine dehydrogenase (NAD+) subunit PreT: RCAP_rcc02529; dihydropyrimidine dehydrogenase (NAD+) subunit PreA: RCAP_rcc02528.
5) (R)-5,6-Dihydrothymine => (R)-3-Ureidoisobutyrate. (R)-5,6-Dihydrothymine + H2O <=> (R)-3-Ureidoisobutyrate (R03055, EC 3.5.2.2). Catalysed by dihydropyrimidinase: dht.
6) (R)-3-Ureidoisobutyrate => (R)-3-Amino-2-methylpropanoate. (R)-3-Ureidoisobutyrate + H2O <=> (R)-3-Amino-2-methylpropanoate + CO2 + Ammonia (R04666, EC 3.5.1.6). Catalysed by beta-ureidopropionase / N-carbamoyl-L-amino-acid hydrolase: amaB.

Further reactions
  Propenoyl-CoA <=> 3-Hydroxypropionyl-CoA. 3-Hydroxypropionyl-CoA <=> Propenoyl-CoA + H2O (R03045, EC 4.2.1.17). Catalysed by 3-hydroxyacyl-CoA dehydrogenase / enoyl-CoA hydratase / 3-hydroxybutyryl-CoA epimerase: fadB (RCAP_rcc00520).
  3-Oxopropanoate => Acetyl-CoA. 3-Oxopropanoate + CoA + NAD+ <=> Acetyl-CoA + CO2 + NADH + H+ (R00705, EC 1.2.1.18, 1.2.1.27). Catalysed by malonate-semialdehyde dehydrogenase (acetylating) / methylmalonate-semialdehyde dehydrogenase: mmsA (RCAP_rcc01565).
  3-Oxopropanoate => Acetyl-CoA. 3-Oxopropanoate + CoA + NADP+ <=> Acetyl-CoA + CO2 + NADPH + H+ (R00706, EC 1.2.1.18). Catalysed by malonate-semialdehyde dehydrogenase (acetylating) / methylmalonate-semialdehyde dehydrogenase: mmsA.
  3-Oxopropanoate <=> beta-Alanine. L-Alanine + 3-Oxopropanoate <=> Pyruvate + beta-Alanine (R00907, EC 2.6.1.18). Catalysed by beta-alanine--pyruvate transaminase: RCAP_rcc02598.
  beta-Alanine <=> 3-Oxopropanoate. beta-Alanine + 2-Oxoglutarate <=> 3-Oxopropanoate + L-Glutamate (R00908, EC 2.6.1.19). Catalysed by 4-aminobutyrate aminotransferase: gabT1 (RCAP_rcc03146).
  beta-Alanine => Pantothenate. ATP + (R)-Pantoate + beta-Alanine <=> AMP + Diphosphate + Pantothenate (R02473, EC 6.3.2.1). Catalysed by pantoate--beta-alanine ligase: panC (RCAP_rcc00427).
  3-Aminopropanal => beta-Alanine. 3-Aminopropanal + NAD+ + H2O <=> beta-Alanine + NADH + H+ (R00904, EC 1.2.1.3). Catalysed by aldehyde dehydrogenase (NAD+): RCAP_rcc00282, RCAP_rcc00544, aldH1 (RCAP_rcc02015).
  4-Aminobutyraldehyde => 4-Aminobutanoate. 4-Aminobutyraldehyde + NAD+ + H2O <=> 4-Aminobutanoate + NADH + H+ (R02549, EC 1.2.1.3). Catalysed by aldehyde dehydrogenase (NAD+): RCAP_rcc00282, RCAP_rcc00544, aldH1.

Modules complete in this genome
  Pyrimidine degradation, uracil => beta-alanine, thymine => 3-aminoisobutanoate (M00046)
